One subsystem of AGORA2 Lactobacillus mindensis DSM 14500, a genome-scale metabolic model of Lactobacillus mindensis DSM 14500, version 2.01: 4 reactions and 5 genes.
Reactions are grouped by the subsystem they have in other AGORA2 strains.

- ATP + D-Galactose → ADP + D-galactopyranose 1-phosphate + proton in the cytoplasm. Galactokinase (EC 2.7.1.6), encoded by FD29_RS09150. MetaNetX MNXR32659.
- D-galactopyranose 1-phosphate + proton + UTP ⇌ Diphosphate + UDP-D-galactose(2-) in the cytoplasm. Galactose-1-Phosphate Uridylyltransferase (EC 2.7.7.10, 2.7.7.64), encoded by FD29_RS01180 or FD29_RS09155. Rhea 14212; KEGG R00502; MetaNetX MNXR100014.
- UDPglucose ⇌ UDP-D-galactose(2-) in the cytoplasm. UDPglucose 4-Epimerase (EC 5.1.3.2), encoded by FD29_RS09705. KEGG R00291; MetaNetX MNXR105057.
- D-Glucose 1-phosphate + proton + UTP ⇌ Diphosphate + UDPglucose in the cytoplasm. UTP-Glucose-1-Phosphate Uridylyltransferase (EC 2.7.7.9), encoded by FD29_RS09230. MetaNetX MNXR69105.

Genes: FD29_RS09150, FD29_RS01180, FD29_RS09155, FD29_RS09230, FD29_RS09705

Subsystem: Galactose metabolism